A KEGG organism pathway
Organism: Riemerella anatipestifer ATCC 11845 = DSM 15868 (Prokaryotes > Bacteria > Bacteroidota > Riemerella)
Projected from a reference pathway through KEGG orthologs, so not all of it need apply to this organism.

## Reactions
- 2-Oxo-3-hydroxy-4-phosphobutanoate <=> O-Phospho-4-hydroxy-L-threonine. O-Phospho-4-hydroxy-L-threonine + 2-Oxoglutarate <=> 2-Oxo-3-hydroxy-4-phosphobutanoate + L-Glutamate (R05085, EC 2.6.1.52). Catalysed by phosphoserine aminotransferase: Riean_0150.
- 3-Amino-2-oxopropyl phosphate => Pyridoxine phosphate. 3-Amino-2-oxopropyl phosphate + 1-Deoxy-D-xylulose 5-phosphate <=> Pyridoxine phosphate + Orthophosphate + 2 H2O (R05838, EC 2.6.99.2). Catalysed by pyridoxine 5-phosphate synthase: Riean_0571.
- Pyridoxine phosphate => Pyridoxal phosphate. Pyridoxine phosphate + Oxygen <=> Hydrogen peroxide + Pyridoxal phosphate (R00278, EC 1.4.3.5). Catalysed by pyridoxamine 5'-phosphate oxidase: Riean_0531.
- Pyridoxine <=> Pyridoxal. Pyridoxine + Oxygen <=> Pyridoxal + Hydrogen peroxide (R01711, EC 1.4.3.5). Catalysed by pyridoxamine 5'-phosphate oxidase: Riean_0531.
- Pyridoxamine phosphate => Pyridoxal phosphate. Pyridoxamine phosphate + H2O + Oxygen <=> Pyridoxal phosphate + Ammonia + Hydrogen peroxide (R00277, EC 1.4.3.5). Catalysed by pyridoxamine 5'-phosphate oxidase: Riean_0531.
- Pyridoxamine <=> Pyridoxal. Pyridoxamine + H2O + Oxygen <=> Pyridoxal + Ammonia + Hydrogen peroxide (R01710, EC 1.4.3.5). Catalysed by pyridoxamine 5'-phosphate oxidase: Riean_0531.

The pathway described above: Vitamin B6 metabolism - Riemerella anatipestifer ATCC 11845 = DSM 15868
KEGG pathway ran00750
Class: Metabolism > Metabolism of cofactors and vitamins
